Mycolic acid biosynthesis - Lysinibacter sp. HNR
KEGG pathway lyh00074
Organism: Lysinibacter sp. HNR (Prokaryotes > Bacteria > Actinomycetota > Lysinibacter)
The steps and any description are KEGG's general ones. This genome's genes are matched to them by orthology.
Only part of this genome's gene assignments is listed here.
Class: Metabolism > Lipid metabolism

Reactions
* Acetyl-CoA => Malonyl-CoA. ATP + Acetyl-CoA + HCO3- <=> ADP + Orthophosphate + Malonyl-CoA (R00742, EC 6.4.1.2). Catalysed by acetyl-CoA/propionyl-CoA/long-chain acyl-CoA carboxylase, biotin carboxylase, biotin carboxyl carrier protein: FrondiHNR_03765.
* Malonyl-CoA + Acyl-carrier protein => Malonyl-[acyl-carrier protein]. Malonyl-CoA + Acyl-carrier protein <=> CoA + Malonyl-[acyl-carrier protein] (R01626, EC 2.3.1.39). Catalysed by [acyl-carrier-protein] S-malonyltransferase: FrondiHNR_06500.
* Very-long-chain acyl-CoA => Very-long-chain alpha-carboxyacyl-CoA. ATP + Very-long-chain acyl-CoA + HCO3- <=> ADP + Orthophosphate + Very-long-chain alpha-carboxyacyl-CoA (R13256, EC 6.4.1.-). Catalysed by acetyl-CoA/propionyl-CoA/long-chain acyl-CoA carboxylase, biotin carboxylase, biotin carboxyl carrier protein: FrondiHNR_03765; propionyl-CoA/long-chain acyl-CoA carboxylase carboxyl transferase subunit: FrondiHNR_03805.
* Apo-[acyl-carrier protein] => Acyl-carrier protein. CoA + Apo-[acyl-carrier protein] <=> Adenosine 3',5'-bisphosphate + Acyl-carrier protein (R01625, EC 2.7.8.7). Catalysed by holo-[acyl-carrier protein] synthase: FrondiHNR_09585.
